D-Amino acid metabolism - Ignavigranum ruoffiae
KEGG pathway iru00470
Organism: Ignavigranum ruoffiae (Prokaryotes > Bacteria > Bacilli > Ignavigranum)
Genes are placed on KEGG's reference pathway by orthology. The organism may not use every step.
Only part of this genome's gene assignments is listed here.
Class: Metabolism > Metabolism of other amino acids

## Reactions
* L-Alanine <=> D-Alanine (R00401, EC 5.1.1.1). Catalysed by alanine racemase: alr (M0R79_04005).
* D-Glutamine => D-Glutamate. D-Glutamine + H2O <=> D-Glutamate + Ammonia (R01579, EC 3.5.1.2). Catalysed by phosphoribosylformylglycinamidine synthase subunit PurQ / glutaminase: purQ (M0R79_05905).
* D-Glutamate => UDP-N-acetylmuramoyl-L-alanyl-D-glutamate. ATP + UDP-N-acetylmuramoyl-L-alanine + D-Glutamate <=> ADP + Orthophosphate + UDP-N-acetylmuramoyl-L-alanyl-D-glutamate (R02783, EC 6.3.2.9). Catalysed by UDP-N-acetylmuramoylalanine--D-glutamate ligase: murD (M0R79_06550).
* L-Glutamate <=> D-Glutamate (R00260, EC 5.1.1.3). Catalysed by glutamate racemase: racE (M0R79_08650).
* meso-2,6-Diaminoheptanedioate => L-Lysine. meso-2,6-Diaminoheptanedioate <=> L-Lysine + CO2 (R00451, EC 4.1.1.20). Catalysed by diaminopimelate decarboxylase: M0R79_06650.
